# Protein homeostasis > ubiquitin-proteasome system > membrane-associated protein degradation > ER-associated protein degradation (ERAD) > HRD1 E3 ubiquitin ligase complex > substrate recruitment component OS9

Organism: Allium sativum
Source: MapMan bin assignment (PLAZA 5.0)

Genes assigned to this bin (2):
- Asa6G04331
- Asa5G04881

Identifier: 19.2.4.2.1.4
Parent bin: Protein homeostasis > ubiquitin-proteasome system > membrane-associated protein degradation > ER-associated protein degradation (ERAD) > HRD1 E3 ubiquitin ligase complex
